Organism: Eucalyptus grandis
Source: MapMan bin assignment (PLAZA 5.0)

Nucleocytoplasmic transport (98):
- LOC104424193 (protein RAE1)
- LOC104435877 (zinc finger CCCH domain-containing protein 46)
- LOC104433659 (nuclear pore complex protein NUP54)
- LOC104433686 (nuclear transport factor 2B)
- LOC104457250 (nuclear pore complex protein NUP58)
- Eucgr.L02944
- LOC120291677 (GTP-binding nuclear protein Ran-3-like)
- Eucgr.L03324
- LOC104436642 (GTP-binding nuclear protein Ran1A)
- LOC104421086 (nuclear pore complex protein NUP88)
- LOC104434089 (importin subunit alpha-4)
- LOC104418723 (transportin MOS14)
- LOC104441384 (nuclear transport factor 2B)
- Eucgr.K02008
- LOC104425641 (nuclear pore complex protein NUP107)
- Eucgr.K02007
- LOC104452429 (nuclear pore complex protein NUP160)
- LOC104433325 (importin-9)
- LOC104422375 (ran-binding protein 1 homolog c)
- LOC104425867 (uncharacterized LOC104425867)
- LOC104415365 (exportin-4)
- Eucgr.C04170
- LOC104438497 (GTP-binding nuclear protein Ran1A)
- LOC104450983 (exportin-T)
- LOC104454494 (exportin-7)
- LOC104415526 (uncharacterized LOC104415526)
- LOC104432444 (importin subunit alpha-1a)
- LOC104450439 (transportin-1)
- LOC104426541 (importin subunit alpha-9)
- LOC104422642 (nuclear pore complex protein GP210)
- LOC104443664 (E3 ubiquitin-protein ligase HOS1)
- LOC104418917 (uncharacterized LOC104418917)
- LOC104423777 (nuclear pore complex protein NUP214)
- LOC104436251 (nuclear pore complex protein NUP85)
- LOC104423208 (protein RAE1)
- LOC104419967 (importin-4)
- LOC104415593 (nuclear transport factor 2B)
- Eucgr.C01294
- Eucgr.H04445
- LOC104449800 (nuclear pore complex protein NUP50A)
- Eucgr.K01999
- LOC104425409 (aladin)
- LOC104422327 (nuclear pore complex protein NUP214)
- Eucgr.H05015
- LOC104436761 (GTP-binding nuclear protein Ran-3)
- LOC104456999 (RAN GTPase-activating protein 1)
- LOC104417806 (protein CPR-5)
- LOC104414234 (importin beta-like SAD2)
- LOC104415353 (nuclear transport factor 2B)
- LOC104415282 (importin beta-like SAD2)
- LOC104428341 (nuclear pore complex protein NUP98A)
- LOC104423085 (nuclear pore complex protein NUP35)
- LOC104422290 (importin-5)
- LOC104436643 (GTP-binding nuclear protein Ran-3)
- LOC104451048 (nuclear-pore anchor)
- LOC104422429 (importin-11)
- LOC104432632 (ran-binding protein 1 homolog a)
- LOC108954479 (nuclear transport factor 2B-like)
- Eucgr.H04631
- Eucgr.C00596
- LOC104434092 (importin subunit alpha-4)
- LOC104415524 (uncharacterized LOC104415524)
- Eucgr.J01744
- LOC104439167 (GTP-binding nuclear protein Ran1A)
- Eucgr.C01297
- LOC104450616 (nuclear pore complex protein NUP96)
- LOC104415278 (nuclear transport factor 2B)
- LOC104427474 (nuclear pore complex protein NUP93A)
- LOC104442185 (exportin-2)
- Eucgr.C01293
- Eucgr.K01765
- LOC104414659 (importin subunit alpha-1a)
- LOC104415521 (uncharacterized LOC104415521)
- Eucgr.L03170
- LOC104441635 (importin subunit beta-1)
- LOC104421166 (nuclear pore complex protein NUP1)
- Eucgr.H04629
- LOC104415492 (protein HASTY 1)
- LOC104441642 (protein SEH1)
- Eucgr.H04444
- LOC104415669 (nuclear transport factor 2B)
- LOC104414680 (importin subunit alpha-4)
- LOC104434091 (importin subunit alpha-4)
- LOC104434701 (hypothetical protein)
- LOC104436917 (nuclear pore complex protein NUP1)
- Eucgr.H04553
- LOC108960015 (nuclear pore complex protein NUP93A)
- LOC104414869 (RAN GTPase-activating protein 2)
- LOC104425200 (importin subunit beta-1)
- LOC104419926 (protein RAE1)
- LOC104426516 (nuclear pore complex protein NUP43)
- LOC104450369 (protein EXPORTIN 1A)
- LOC104453659 (nuclear pore complex protein NUP155)
- Eucgr.L02718
- Eucgr.H04559
- LOC104442288 (nuclear pore complex protein NUP62)
- LOC104415217 (importin subunit alpha-2)
- LOC104438536 (nuclear pore complex protein NUP205)

MapMan bin: Protein translocation > nucleus
Identifier: 23.5
Parent bin: Protein translocation
Child terms with annotated genes: Protein translocation > nucleus > nucleocytoplasmic transport (98)
